# Oxidative phosphorylation - Papilio machaon (common yellow swallowtail)
KEGG pathway pmac00190
Organism: Papilio machaon (common yellow swallowtail) (Eukaryotes > Animals > Insects > Lepidoptera)
Derived from the reference map by orthology, which does not show that the pathway is active here.
Class: Metabolism > Energy metabolism

[Reactions]
  Succinate + Quinone => Fumarate + Hydroquinone. Quinone + Succinate <=> Hydroquinone + Fumarate (R02164, EC 1.3.5.1). Catalysed by succinate dehydrogenase (ubiquinone) flavoprotein subunit: 106715870, SdhA (106720925); succinate dehydrogenase (ubiquinone) iron-sulfur subunit: SdhB (106716218), 106720819; succinate dehydrogenase (ubiquinone) cytochrome b560 subunit: 106708846, 106715871; succinate dehydrogenase (ubiquinone) membrane anchor subunit: SdhD (106708740).
  Ubiquinone + NADH + H+ => Ubiquinol + NAD+. Ubiquinone + NADH + H+ + 4 H+ <=> Ubiquinol + NAD+ + 4 H+ (R11945, EC 7.1.1.2). Catalysed by NADH-ubiquinone oxidoreductase chain 1: 106711773, ND1 (13080339); NADH-ubiquinone oxidoreductase chain 2: 106711768, ND2 (13080340); NADH-ubiquinone oxidoreductase chain 3: ND3 (13080346); NADH-ubiquinone oxidoreductase chain 4: 106711772, ND4 (13080348); NADH-ubiquinone oxidoreductase chain 4L: ND4L (13080349); NADH-ubiquinone oxidoreductase chain 5: ND5 (13080347); NADH-ubiquinone oxidoreductase chain 6: ND6 (13080337); NADH dehydrogenase (ubiquinone) Fe-S protein 1: 106718025, ND-75 (106720908); NADH dehydrogenase (ubiquinone) Fe-S protein 2: ND-49 (106708250), 106719953; NADH dehydrogenase (ubiquinone) Fe-S protein 3: 106708955, ND-30 (106715767); NADH dehydrogenase (ubiquinone) Fe-S protein 7: 106716170, 106717854; NADH dehydrogenase (ubiquinone) Fe-S protein 8: Ndufs8 (106707991), 106717207; NADH dehydrogenase (ubiquinone) flavoprotein 1: ND-51 (106714204); NADH dehydrogenase (ubiquinone) flavoprotein 2: ND-24 (106710446), 106717585.
  Ubiquinone + Succinate <=> Ubiquinol + Fumarate (R13223, EC 1.3.5.1). Catalysed by succinate dehydrogenase (ubiquinone) flavoprotein subunit: 106715870, SdhA; succinate dehydrogenase (ubiquinone) iron-sulfur subunit: SdhB, 106720819.

[Other genes on the map]
  ND-18 (106715792): NADH dehydrogenase [ubiquinone] iron-sulfur protein 4, mitochondrial [K03937]
  106715801: NADH dehydrogenase [ubiquinone] iron-sulfur protein 5-like [K03938]
  106715807: NADH dehydrogenase [ubiquinone] iron-sulfur protein 5-like [K03938]
  ND-13A (106710828): NADH dehydrogenase [ubiquinone] iron-sulfur protein 6, mitochondrial [K03939]
  ND-B8 (106707854): NADH dehydrogenase [ubiquinone] 1 alpha subcomplex subunit 2 [K03946]
  ND-MLRQ (106709794): cytochrome c oxidase subunit NDUFA4 [K03948]
  ND-13B (106709300): NADH dehydrogenase [ubiquinone] 1 alpha subcomplex subunit 5 [K03949]
  106717869: NADH dehydrogenase [ubiquinone] 1 alpha subcomplex subunit 6-like [K03950]
  106717885: NADH dehydrogenase [ubiquinone] 1 alpha subcomplex subunit 6-like [K03950]
  106713656: NADH dehydrogenase [ubiquinone] 1 alpha subcomplex subunit 7-like [K03951]
  106714722: uncharacterized protein LOC106714722 [K03951]
  106715252: NADH dehydrogenase [ubiquinone] 1 alpha subcomplex subunit 8-like [K03952]
  ND-39 (106708703): NADH dehydrogenase [ubiquinone] 1 alpha subcomplex subunit 9, mitochondrial [K03953]
  ND-42 (106707492): NADH dehydrogenase [ubiquinone] 1 alpha subcomplex subunit 10, mitochondrial [K03954]
  ND-ACP (106719311): acyl carrier protein, mitochondrial isoform X1 [K03955]
  106707515: uncharacterized protein LOC106707515 [K03956]
  106707586: NADH dehydrogenase [ubiquinone] 1 alpha subcomplex subunit 11-like [K03956]
  ND-B14.7 (106716661): NADH dehydrogenase [ubiquinone] 1 alpha subcomplex subunit 11 [K03956]
  ND-B17.2 (106715253): probable NADH dehydrogenase [ubiquinone] 1 alpha subcomplex subunit 12 [K11352]
  106717215: probable NADH dehydrogenase [ubiquinone] 1 alpha subcomplex subunit 12 [K11352]
  ND-B16.6 (106710025): NADH dehydrogenase [ubiquinone] 1 alpha subcomplex subunit 13 [K11353]
  ND-MNLL (106715918): uncharacterized protein LOC106715918 [K03957]
  106720713: NADH dehydrogenase [ubiquinone] 1 beta subcomplex subunit 2, mitochondrial-like [K03958]
  ND-B12 (106711588): NADH dehydrogenase [ubiquinone] 1 beta subcomplex subunit 3 [K03959]
  ND-B15 (106709575): NADH dehydrogenase [ubiquinone] 1 beta subcomplex subunit 4 [K03960]
  ND-SGDH (106721019): NADH dehydrogenase [ubiquinone] 1 beta subcomplex subunit 5, mitochondrial [K03961]
  ND-B17 (106709264): uncharacterized protein LOC106709264 [K03962]
  ND-B18 (106714901): NADH dehydrogenase [ubiquinone] 1 beta subcomplex subunit 7 [K03963]
  ND-ASHI (106719621): NADH dehydrogenase [ubiquinone] 1 beta subcomplex subunit 8, mitochondrial [K03964]
  ND-B22 (106715118): NADH dehydrogenase [ubiquinone] 1 beta subcomplex subunit 9 [K03965]
  106718658: NADH dehydrogenase [ubiquinone] 1 beta subcomplex subunit 9-like [K03965]
  ND-PDSW (106718222): NADH dehydrogenase [ubiquinone] 1 beta subcomplex subunit 10 [K03966]
  NP15.6 (106710711): NADH dehydrogenase [ubiquinone] 1 beta subcomplex subunit 11, mitochondrial [K11351]
  ND-B14.5B (106719486): NADH dehydrogenase [ubiquinone] 1 subunit C2 [K03968]
  RFeSP (106719247): cytochrome b-c1 complex subunit Rieske, mitochondrial [K00411; EC 7.1.1.8]
  106719959: ubiquinol-cytochrome c reductase iron-sulfur subunit-like [K00411; EC 7.1.1.8]
  cytB (13080338): cytochrome b [K00412]
  Cyt-c1 (106718326): cytochrome c1, heme protein, mitochondrial [K00413]
  UQCR-C2 (106719079): cytochrome b-c1 complex subunit 2, mitochondrial-like [K00415]
  106715757: uncharacterized protein LOC106715757 [K00416]
  106721476: cytochrome b-c1 complex subunit 6, mitochondrial-like [K00416]
  Uccr (106709303): cytochrome b-c1 complex subunit 7-like [K00417]
  106708582: cytochrome b-c1 complex subunit 8-like [K00418]
  UQCR-Q (106708780): cytochrome b-c1 complex subunit 8-like [K00418]
  ox (106714587): cytochrome b-c1 complex subunit 9 [K00419]
  Uqcr11 (106720290): uncharacterized protein LOC106720290 [K00420]
  Cox10 (106718449): protoheme IX farnesyltransferase, mitochondrial [K02257; EC 2.5.1.141]
  COX3 (13080345): cytochrome c oxidase subunit III [K02262]
  COX1 (13080341): cytochrome c oxidase subunit I [K02256; EC 7.1.1.9]
  COX2 (13080342): cytochrome c oxidase subunit II [K02261]
  106708204: cytochrome c oxidase subunit 4 isoform 1, mitochondrial-like [K02263]
  COX4 (106708205): cytochrome c oxidase subunit 4 isoform 1, mitochondrial [K02263]
  COX5A (106716045): cytochrome c oxidase subunit 5A, mitochondrial [K02264]
  106715467: cytochrome c oxidase subunit 5B, mitochondrial-like [K02265]
  106718679: cytochrome c oxidase subunit 5B, mitochondrial-like [K02265]
  levy (106717865): cytochrome c oxidase subunit 6A1, mitochondrial [K02266]
  cype (106707378): LOW QUALITY PROTEIN: cytochrome c oxidase subunit 6C-like [K02268]
  106718749: cytochrome c oxidase subunit 6C-like [K02268]
  106714088: uncharacterized protein LOC106714088 [K02270]
  Cox11 (106718939): cytochrome c oxidase assembly protein COX11, mitochondrial [K02258]
  106709728: cytochrome c oxidase assembly protein COX15 homolog [K02259; EC 1.17.99.9]
  106712133: cytochrome c [K08738]
  blw (106716802): ATP synthase subunit alpha, mitochondrial [K02132]
  106712899: ATP synthase subunit beta, mitochondrial-like [K02133; EC 7.1.2.2]
  106717804: ATP synthase subunit beta, mitochondrial [K02133; EC 7.1.2.2]
  Atpsyn-beta (106717811): ATP synthase subunit beta, mitochondrial-like [K02133; EC 7.1.2.2]
  106715920: ATP synthase subunit gamma, mitochondrial-like [K02136]
  ATPsyngamma (106716874): ATP synthase subunit gamma, mitochondrial [K02136]
  ATPsyndelta (106714960): ATP synthase subunit delta, mitochondrial [K02134]
  sun (106716588): ATP synthase subunit epsilon, mitochondrial-like isoform X1 [K02135]
  ATPsynO (106713841): ATP synthase subunit O, mitochondrial [K02137]
  106711769: LOW QUALITY PROTEIN: ATP synthase subunit a-like [K02126]
  ATP6 (13080344): ATP synthase F0 subunit 6 [K02126]
  ATPsynB (106710333): ATP synthase subunit b, mitochondrial [K02127]
  106717011: ATP synthase subunit b, mitochondrial-like [K02127]
  ATPsynC (106713217): ATP synthase lipid-binding protein, mitochondrial [K02128]
  ATPsynD (106709145): ATP synthase subunit d, mitochondrial [K02138]
  106721467: ATP synthase subunit d, mitochondrial-like [K02138]
  ATPsynE (106715360): ATP synthase subunit e, mitochondrial isoform X1 [K02129]
  106717698: uncharacterized protein LOC106717698 [K02129]
  ATPsynF (106718165): putative ATP synthase subunit f, mitochondrial [K02130]
  ATPsynG (106713921): ATP synthase subunit g, mitochondrial [K02140]
  106719696: ATP synthase subunit g, mitochondrial-like [K02140]
  ATPsynCF6 (106708670): ATP synthase-coupling factor 6, mitochondrial [K02131]
  ATP8 (13080343): ATP synthase F0 subunit 8 [K02125]
  106708426: V-type proton ATPase catalytic subunit [K02145; EC 7.1.2.2]
  Vha55 (106717345): V-type proton ATPase subunit [K02147]
  Vha44 (106716870): V-type proton ATPase subunit [K02148]

[Compounds on the reference map, across all species]
H2O; ATP; NAD+; NADH; Oxygen; ADP; Orthophosphate; Diphosphate; Succinate; H+; Fumarate; Triphosphate

[Modules complete in this genome]
  NADH:ubiquinone oxidoreductase, mitochondria (M00142)
  NADH dehydrogenase (ubiquinone) Fe-S protein/flavoprotein complex, mitochondria (M00143)
  Succinate dehydrogenase (ubiquinone) (M00148)
  Cytochrome bc1 complex respiratory unit (M00151)
  F-type ATPase, eukaryotes (M00158)
